EMBL GEMs Saccharibacillus sacchari DSM 19268: genome-scale metabolic model of Saccharibacillus sacchari DSM 19268
Built automatically with CarveMe from the RefSeq genome (Machado et al. 2018, PMID 30192979).

The model has 1545 reactions, 1093 metabolites and 909 genes. Metabolites by compartment: cytosol 742, extracellular space 195, periplasm 156.
The model file names no subsystems; reactions are grouped by the subsystem or pathway that their identifiers have in BiGG, VMH, KEGG or MetaCyc, so a group may be only a fragment of its pathway.

Subsystems (reactions, genes):
- Exchange and demand reactions: 195, 0
- Nucleotide Salvage Pathway: 109, 67
- Transport: 106, 134
- Transport, Inner Membrane: 100, 60
- Cell Envelope Biosynthesis: 99, 42
- Alternate Carbon Metabolism: 93, 110
- Cofactor and Prosthetic Group Biosynthesis: 93, 111
- Transport, Outer Membrane Porin: 82, 2
- Glycerophospholipid metabolism: 47, 12
- Membrane Lipid Metabolism: 39, 17
- Transport, extracellular: 32, 28
- Methionine Metabolism: 25, 16
- Inorganic Ion Transport and Metabolism: 25, 29
- Tyrosine, Tryptophan, and Phenylalanine Metabolism: 23, 29
- Arginine and proline metabolism: 22, 19
- Purine and Pyrimidine Biosynthesis: 21, 23
- Glycolysis / Gluconeogenesis: 20, 34
- Reactions with no subsystem: 18, 14
- Valine, leucine, and isoleucine metabolism: 17, 14
- Amino acids and related molecules: 16, 12
- Transport, Outer Membrane: 14, 2
- Oxidative Phosphorylation: 14, 30
- Nucleotides and nucleic acids: 13, 8
- Cysteine Metabolism: 13, 14
- Carbohydrates and related molecules: 13, 14
- Threonine and Lysine Metabolism: 13, 17
- Pentose phosphate pathway: 12, 14
- Amino Acid Metabolism: 11, 8
- Citric Acid Cycle: 11, 15
- Murein Recycling: 10, 6
- Pyruvate metabolism: 10, 9
- Folate Metabolism: 10, 13
- Murein Biosynthesis: 10, 6
- Histidine metabolism: 8, 11
- Aromatic Compound degradation: 7, 0
- Glycine and Serine Metabolism: 7, 9
- Galactose metabolism: 6, 4
- Alanine and Aspartate Metabolism: 6, 10
- Fatty Acid Metabolism: 6, 0
- Xylan Metabolism: 6, 4
- Aromatic Compounds Degradation, B Ketoadipate pathway: 5, 1
- Nitrogen metabolism: 5, 4
- Methylglyoxal Metabolism: 5, 10
- Vitamins and Cofactor Biosynthesis: 5, 5
- Anaplerotic Reactions: 5, 6
- 4 hydroxyphenylacetate catabolism: 4, 1
- Purine metabolism: 4, 5
- Pyrimidine metabolism: 4, 3
- Valine, leucine and isoleucine degradation: 4, 4
- Glutamate metabolism: 4, 7
- NAD Metabolism: 4, 3
- Aromatic Acid Breakdown: 3, 2
- Tyrosine metabolism: 3, 1
- Butanoate metabolism: 3, 4
- Lysine biosynthesis: 3, 2
- Nucleotide Metabolism: 3, 3
- Glycerolipid metabolism: 3, 5
- Starch and sucrose metabolism: 3, 4
- Fatty acid activation: 3, 1
- Energy Metabolism: 3, 0
- Membrane bioenergetics: 3, 6
- Central Metabolism: 3, 5
- Glyoxylate Metabolism: 3, 2
- Glyoxylate and dicarboxylate metabolism: 3, 2
- Fatty acid synthesis: 3, 2
- Mannan Metabolism: 3, 1
- PHAs Metabolism: 2, 0
- Fatty Acid Degradation: 2, 2
- Nucleotides: 2, 2
- 1 2 Propanediol Catabolism: 2, 1
- Tryptophan metabolism: 2, 5
- Sulfur metabolism: 2, 1
- Glycine, serine and threonine metabolism: 2, 3
- Alternate Carbon and Nitrogen source, Amines and Polyamines Metabolism: 2, 2
- Other Amino Acid Metabolism: 2, 2
- Folate biosynthesis: 2, 2
- Riboflavin metabolism: 2, 3
- Fructose and mannose metabolism: 2, 1
- Phosphate and sulfur: 2, 3
- TCA cycle: 2, 1
- Glucan Metabolism: 2, 2
- Putative Transporters: 2, 1
- Lipids: 2, 2
- Nitrite metabolism: 2, 2
- Biomass and maintenance functions: 2, 4
- Gluconeogenesis: 2, 0
- Respiration: 2, 2
- Pentose and glucuronate interconversions: 2, 0
- Vitamins & Cofactor Biosynthesis: 1, 1
- Propanoate metabolism: 1, 1
- Purine metabolism (De novo): 1, 2
- Redox Metabolism: 1, 1
- Cellulose Metabolism: 1, 1
- UTP/CTP de novo Synthesis: 1, 1
- Photosynthesis: 1, 0
- One carbon pool by folate: 1, 1
- Calvin cycle/Pentose phosphate pathway: 1, 0
- Glutathione metabolism: 1, 1
- Fatty acid elongation: 1, 2
- Channel-type facilitator: 1, 6
- Laminarine Metabolism: 1, 2
- Inositol Metabolism: 1, 1
- Nicotinate and nicotinamide metabolism: 1, 1
- Nitrate Reduction Pathway: 1, 0
- Vitamin B6 metabolism: 1, 1
- Raffinose Metabolism: 1, 2
- Alternate Carbon source: 1, 1
- Glycogen and sucrose metabolism: 1, 1
- Oxidoreduction of electron transfer metabolites: 1, 1
- Cofactor and Prosthetic Group Metabolism: 1, 4
- Glycine, serine, alanine, and threonine metabolism: 1, 1
- Thiamine metabolism: 1, 1
- Aminosugar metabolism: 1, 1

Biomass reaction Biomass reaction: 0.000215957 10-Formyltetrahydrofolate + 0.497466 L-Alanine + 0.000215957 S-Adenosyl-L-methionine + 0.286451 L-Arginine + 0.233442 L-Asparagine + 0.233442 L-Aspartate + 52.4155 ATP + 0.00504062 Calcium + 0.00504062 Chloride + 0.000557809 Coenzyme A + 9.68419e-05 Co2+ + 0.129292 CTP + 0.000686609 Cu2+ + 0.0886878 L-Cysteine + 0.0253397 DATP + 0.0261638 DCTP + 0.0261638 DGTP + 0.0253397 DTTP + 0.000215957 Flavin adenine dinucleotide oxidized + 0.00650293 Fe2+ + 0.00756142 Fe3+ + 0.254849 L-Glutamine + 0.254849 L-Glutamate + 0.59329 Glycine + 0.208303 GTP + 47.0666 H2O + 0.0917461 L-Histidine + 0.281354 L-Isoleucine + 0.189029 Potassium + 0.436303 L-Leucine + 0.332324 L-Lysine + 0.148832 L-Methionine + 0.00840103 Magnesium + 0.000215957 5,10-Methylenetetrahydrofolate + 0.000669178 Mn2+ + 9.68419e-05 Menaquinol 8 + 0.00177318 Nicotinamide adenine dinucleotide + 0.000432883 Nicotinamide adenine dinucleotide phosphate + 0.179414 L-Phenylalanine + 0.214074 L-Proline + 0.000215957 Pyridoxal 5'-phosphate + 0.000215957 Riboflavin + 0.208977 L-Serine + 0.004201 Sulfate + 0.000215957 5,6,7,8-Tetrahydrofolate + 0.000215957 Thiamine diphosphate + 0.245675 L-Threonine + 0.0550478 L-Tryptophan + 0.133541 L-Tyrosine + 0.0968419 Undecaprenyl-diphospho-N-acetylmuramoyl-(N-acetylglucosamine)-L-ala-D-glu-meso-2,6-diaminopimeloyl-D-ala-D-ala + 0.139553 UTP + 0.409798 L-Valine + 0.000330231 Zinc => 52.2462 ADP + 52.2462 H+ + 52.242 Phosphate + 0.749462 Diphosphate